Protein homeostasis > ubiquitin-proteasome system > ubiquitin-fold protein conjugation > SUMO conjugation (sumoylation) > ubiquitin-fold protein (SUMO)
Arabidopsis thaliana, MapMan bin assignment (MapMan store resource 532)

Identifier: 19.2.2.2.1
Parent bin: Protein homeostasis > ubiquitin-proteasome system > ubiquitin-fold protein conjugation > SUMO conjugation (sumoylation)

Genes assigned to this bin (9):
- AT1G68185 (Ubiquitin-like superfamily protein)
- AT5G48700 (Ubiquitin-like superfamily protein)
- AT5G48710 (Ubiquitin-like superfamily protein)
- AT5G55855 (Ubiquitin-like superfamily protein)
- AT5G55856 (Ubiquitin-like superfamily protein)
- SUMO1 (small ubiquitin-like modifier 1)
- SUMO2 (small ubiquitin-like modifier 2)
- SUMO3 (small ubiquitin-like modifier 3)
- SUMO5 (small ubiquitinrelated modifier 5)
